# Coenzyme metabolism > phylloquinone biosynthesis > 2-phytyl-1,4-naphthoquinone methyltransferase (MenG)

Organism: Helianthus annuus
Source: MapMan bin assignment (PLAZA 5.0)

Genes assigned to this bin (1):
- HanXRQChr12g0371641

Identifier: 7.14.8
Parent bin: Coenzyme metabolism > phylloquinone biosynthesis
